# Carbapenem biosynthesis - Rodentibacter abscessus
KEGG pathway rabs00332
Organism: Rodentibacter abscessus (Prokaryotes > Bacteria > other Gammaproteobacteria > Rodentibacter)
Genes are placed on KEGG's reference pathway by orthology. The organism may not use every step.
Only part of this genome's gene assignments is listed here.
Class: Metabolism > Biosynthesis of other secondary metabolites

Carbapenems are broad-spectrum beta-lactam antibiotics, which are often considered as the antibiotics of last resort. A naturally occurring carbapenem, thienamycin, was first discovered in Streptomyces cattleya. This diagram shows how a simple carbapenem, carbapenem-3-carboxylate, is synthesized from malonyl-CoA and pyrroline-5-carboxylate. For structurally complex carbapenems, such as thienamycin, olivanic acid, epi-thienamycin and carbapenems of the OA-6129 group, uncertainty remains about the mechanism and timing for the inversion of the C-5 carbapenam bridgehead, the desaturation of the C-2/C-3 bond and the attachment of the C-2 and C-6 side chains.

## Reactions
  L-Glutamate => L-Glutamyl 5-phosphate. ATP + L-Glutamate <=> ADP + L-Glutamyl 5-phosphate (R00239, EC 2.7.2.11). Catalysed by glutamate 5-kinase: proB (THUN1654_13120).
  L-Glutamyl 5-phosphate => L-Glutamate 5-semialdehyde. L-Glutamate 5-semialdehyde + Orthophosphate + NADP+ <=> L-Glutamyl 5-phosphate + NADPH + H+ (R03313, EC 1.2.1.41). Catalysed by glutamate-5-semialdehyde dehydrogenase: proA (THUN1654_10230).
